Pathway: Apoptosis - fly - Bactrocera oleae (olive fruit fly)
KEGG pathway bod04214
Organism: Bactrocera oleae (olive fruit fly) (Eukaryotes > Animals > Insects > Diptera)
Genes are placed on KEGG's reference pathway by orthology. The organism may not use every step.
Class: Cellular Processes > Cell growth and death

Apoptosis, or programmed cell death, is a critical factor in homeostasis in all multicellular organisms, playing a crucial role in removing excess unwanted cells without stimulation of an immune response. Caspases are the central components of the apoptotic response. In Drosophila, Dark promotes activation of the initiator caspase Dronc. Drosophila inhibitor of apoptosis protein 1 (DIAP1) inhibits Dronc and the effector caspases Drice and Dcp-1. RHG family proteins such as Rpr, Hid, Grim, Sickle, and Jafrac-2 promote cell death, in part by disrupting DIAP1's ability to inhibit caspase activity. Proapoptotic proteins such as caspases and RHG proteins are regulated through multiple pathways. The Drosophila steroid hormone ecdysone mediates cell death by controling the up-regulation of a number of proapoptotic genes. Cytotoxic stress such as DNA damage can activate P53, which in turn induces the expression of RHG genes. Eiger can initiate cell death through an IAP-sensitive cell death pathway via JNK signaling. Hid, a member of the RHG family, is negatively regulated by the epidermal growth factor (EGF) receptor-dependent survival signaling and positively regulated by the tumor suppressors Hippo, Salvador, and Warts.

[Interactions and regulation (reference wiring, genes placed by orthology)]
EcR/usp induces expression of Dronc, br and Eip93F.
Eip93F induces expression of hid, Dark, Dronc, Drice/106615177 [CASP7]/106615221 [CASP7] and 106626520 [STRICA].
br induces expression of Dronc, hid and Drice/106615177 [CASP7]/106615221 [CASP7].
Debcl inhibits Buffy.
Buffy inhibits the complex of Drp1 + Debcl.
Buffy indirectly inhibits Dark.
Dark activates Dronc.
Dronc activates Drice/106615177 [CASP7]/106615221 [CASP7].
Drice/106615177 [CASP7]/106615221 [CASP7] inhibits bic, LamC/Lam, eIF5 and Parp1.
Dredd activates Drice/106615177 [CASP7]/106615221 [CASP7].
Bruce inhibits grim.
Egfr activates Ras85D.
Ras85D activates Raf.
Raf activates rl.
rl inhibits hid.
The complex of hpo + sav + wts induces expression of hid.
Traf4 activates Ask1.
Ask1 indirectly activates bsk.
bsk activates Jra and kay by phosphorylation.
kay induces expression of hid and puc.
puc inhibits bsk.
Jra induces expression of hid and puc.
tefu activates p53.
p53 induces expression of grim and hid.
mei-41 activates p53.
egr activates wgn.
wgn activates Traf6.
Traf6 activates the complex of Tab2 + 106621569 [MAP3K7].

[Genes]
EcR (106622551): ecdysone receptor [K14034]
usp (106624569): protein ultraspiracle [K14030]
Dronc (106623943): caspase Dronc [K20009; EC 3.4.22.-]
br (106619749): broad-complex core protein isoforms 1/2/3/4/5 isoform X4 [K02174]
Eip93F (106614581): mushroom body large-type Kenyon cell-specific protein 1 isoform X1 [K20015]
hid (106621213): cell death protein hid isoform X2 [K20016]
Drice (106614590): caspase [K04397; EC 3.4.22.60]
106615177: caspase-3 [K04397; EC 3.4.22.60]
106615221: caspase-3 isoform X1 [K04397; EC 3.4.22.60]
Dark (106614434): uncharacterized protein Dark [K02084]
106626520: caspase-9 [K20010; EC 3.4.22.-]
Debcl (106618164): bcl-2-related ovarian killer protein homolog [K02561]
Buffy (106618139): bcl-2-related ovarian killer protein isoform X1 [K20017]
Drp1 (106620283): dynamin-1-like protein [K17065; EC 3.6.5.5]
Marf (106615811): transmembrane GTPase Marf [K06030; EC 3.6.5.-]
106618008: cytochrome c-2 [K08738]
106618020: cytochrome c-2 [K08738]
Tspo (106626951): translocator protein [K05770]
AIF (106616781): putative apoptosis-inducing factor 1, mitochondrial isoform X1 [K04727; EC 1.-.-.-]
Miro (106616448): mitochondrial Rho GTPase isoform X1 [K07870; EC 3.6.5.-]
Bruce (106619192): baculoviral IAP repeat-containing protein 6 isoform X1 [K10586; EC 2.3.2.23]
Prx4 (106620370): peroxiredoxin isoform X1 [K03386; EC 1.11.1.24]
grim (106625626): cell death protein Grim [K20018]
crc (106623439): activating transcription factor 3 [K04374]
HtrA2 (106625313): serine protease HTRA2, mitochondrial [K08669; EC 3.4.21.108]
Dredd (106618890): caspase-8 [K04398; EC 3.4.22.61]
Dcp-1 (106626965): caspase-1 [K20008; EC 3.4.22.-]
bic (106624755): transcription factor BTF3 homolog 4 [K01527]
eIF5 (106619461): eukaryotic translation initiation factor 5 [K03262]
LamC (106617538): lamin-C isoform X2 [K07611]
Lam (106621165): lamin Dm0 [K07611]
Parp1 (106624311): poly [ADP-ribose] polymerase isoform X1 [K24070; EC 2.4.2.30]
Egfr (106627005): epidermal growth factor receptor isoform X1 [K04361; EC 2.7.10.1]
Ras85D (106618101): ras-like protein 1 [K07827]
Raf (106617209): raf homolog serine/threonine-protein kinase Raf [K04365; EC 2.7.11.1]
rl (106617829): mitogen-activated protein kinase ERK-A [K04371; EC 2.7.11.24]
hpo (106620037): serine/threonine-protein kinase hippo [K04412]
sav (106619468): scaffold protein salvador [K16686]
wts (106615201): serine/threonine-protein kinase Warts [K08791; EC 2.7.11.1]
Traf4 (106627520): TNF receptor-associated factor 4 isoform X1 [K09848]
Ask1 (106627711): mitogen-activated protein kinase kinase kinase 15 [K04426; EC 2.7.11.25]
egr (106619431): protein eiger isoform X1 [K16678]
wgn (106615744): tumor necrosis factor receptor superfamily member wengen [K16679]
Traf6 (106618464): TNF receptor-associated factor 6 [K03175; EC 2.3.2.27]
106621569: mitogen-activated protein kinase kinase kinase 7 [K04427; EC 2.7.11.25]
Tab2 (106614491): transcription factor kayak isoform X1 [K04404]
bsk (106614716): stress-activated protein kinase JNK [K04440; EC 2.7.11.24]
Jra (106627234): transcription factor Jra [K04448]
kay (106616171): transcription factor kayak isoform X1 [K09031]
puc (106621007): tyrosine-protein phosphatase vhp-1 isoform X1 [K20216; EC 3.1.3.16, 3.1.3.48]
tefu (106622478): serine/threonine-protein kinase ATM [K04728; EC 2.7.11.1]
mei-41 (106627020): serine/threonine-protein kinase ATR [K06640; EC 2.7.11.1]
p53 (106617317): cellular tumor antigen p53 [K10149]
